Organism: Allium sativum
Source: MapMan bin assignment (PLAZA 5.0)

Genes assigned to this bin (1):
- Asa1G01347

MapMan bin: Photosynthesis > photophosphorylation > chlororespiration > NADH dehydrogenase-like (NDH) complex > assembly and maintenance > assembly factor (CRR42)
Identifier: 1.1.8.1.6.9
Parent bin: Photosynthesis > photophosphorylation > chlororespiration > NADH dehydrogenase-like (NDH) complex > assembly and maintenance
